A KEGG organism pathway
Organism: Acinonyx jubatus (cheetah) (Eukaryotes > Animals > Mammals > Carnivora) (part 1 of 2)
Derived from the reference map by orthology, which does not show that the pathway is active here.

Interactions and regulation (reference wiring, genes placed by orthology):
- Key: -> activation, -| inhibition, => induced expression, =| repressed expression, --- binding, -+- dissociation, ..> indirect effect, -/- lost interaction, ... state change.
- OR5BS1 group (OR5BS1, OR1R1, 106965629 [OLFR], 106965673 [OLFR], 106965680 [OLFR], 106965686 [OLFR], 106965697 [OLFR], 106965708 [OLFR], 106965718 [OLFR], 106965726 [OLFR], 106965770 [OLFR], 106965777 [OLFR], 106965784 [OLFR], 106965795 [OLFR], 106965909 [OLFR], 106965917 [OLFR], 106965928 [OLFR], 106965939 [OLFR], 106965961 [OLFR], 106965973 [OLFR], 106965983 [OLFR], 106966002 [OLFR], 106966003 [OLFR], 106966004 [OLFR], 106966009 [OLFR], 106966023 [OLFR], 106966024 [OLFR], 106966026 [OLFR], 106966028 [OLFR], 106966029 [OLFR], 106966030 [OLFR], 106966037 [OLFR], 106966038 [OLFR], 106966041 [OLFR], 106966042 [OLFR], 106966044 [OLFR], 106966045 [OLFR], 106966048 [OLFR], 106966049 [OLFR], 106966050 [OLFR], 106966051 [OLFR], 106966052 [OLFR], 106966053 [OLFR], 106966054 [OLFR], 106966056 [OLFR], 106966057 [OLFR], 106966058 [OLFR], 106966059 [OLFR], 106966060 [OLFR], 106966061 [OLFR], 106966063 [OLFR], 106966064 [OLFR], 106966065 [OLFR], 106966067 [OLFR], 106966068 [OLFR], 106966071 [OLFR], 106966074 [OLFR], 106966075 [OLFR], 106966076 [OLFR], 106966078 [OLFR], 106966079 [OLFR], 106966080 [OLFR], 106966082 [OLFR], 106966083 [OLFR], 106966084 [OLFR], 106966086 [OLFR], 106966097 [OLFR], 106966098 [OLFR], 106966099 [OLFR], 106966100 [OLFR], 106966101 [OLFR], 106966103 [OLFR], 106966104 [OLFR], 106966105 [OLFR], 106966106 [OLFR], 106966107 [OLFR], 106966109 [OLFR], 106966110 [OLFR], 106966120 [OLFR], 106966121 [OLFR], 106966122 [OLFR], 106966125 [OLFR], 106966127 [OLFR], 106966128 [OLFR], 106966129 [OLFR], 106966130 [OLFR], 106966131 [OLFR], 106966132 [OLFR], 106966133 [OLFR], 106966134 [OLFR], 106966135 [OLFR], 106966136 [OLFR], 106966137 [OLFR], 106966138 [OLFR], 106966139 [OLFR], 106966140 [OLFR], 106966141 [OLFR], 106966145 [OLFR], 106966146 [OLFR], 106966148 [OLFR], 106966150 [OLFR], 106966629 [OLFR], 106966639 [OLFR], 106966667 [OLFR], 106966674 [OLFR], 106966682 [OLFR], 106966694 [OLFR], 106966705 [OLFR], 106966716 [OLFR], 106966759 [OLFR], 106967511 [OLFR], 106967512 [OLFR], 106967514 [OLFR], 106967515 [OLFR], 106967516 [OLFR], 106967517 [OLFR], 106967518 [OLFR], 106967519 [OLFR], 106969332 [OLFR], 106969334 [OLFR], 106969335 [OLFR], 106969336 [OLFR], 106969337 [OLFR], 106969339 [OLFR], 106969340 [OLFR], 106969343 [OLFR], 106969344 [OLFR], 106969345 [OLFR], 106969346 [OLFR], 106969347 [OLFR], 106969362 [OLFR], 106969363 [OLFR], 106969364 [OLFR], 106969731 [OLFR], 106969805 [OLFR], 106969807 [OLFR], 106969810 [OLFR], 106969812 [OLFR], 106969813 [OLFR], 106969814 [OLFR], 106969816 [OLFR], 106969817 [OLFR], 106969818 [OLFR], 106969819 [OLFR], 106969827 [OLFR], 106969829 [OLFR], 106969830 [OLFR], 106969831 [OLFR], 106969832 [OLFR], 106969833 [OLFR], 106969834 [OLFR], 106969836 [OLFR], 106969837 [OLFR], 106969838 [OLFR], 106969840 [OLFR], 106969841 [OLFR], 106969848 [OLFR], 106969849 [OLFR], 106969853 [OLFR], 106969854 [OLFR], 106969855 [OLFR], 106969857 [OLFR], 106969858 [OLFR], 106969859 [OLFR], 106969860 [OLFR], 106969861 [OLFR], 106969867 [OLFR], 106969868 [OLFR], 106969869 [OLFR], 106969870 [OLFR], 106969872 [OLFR], 106969873 [OLFR], 106969876 [OLFR], 106969877 [OLFR], 106969878 [OLFR], 106969879 [OLFR], 106970116 [OLFR], 106970165 [OLFR], 106970168 [OLFR], 106970183 [OLFR], 106970184 [OLFR], 106970185 [OLFR], 106970186 [OLFR], 106970230 [OLFR], 106970273 [OLFR], 106970328 [OLFR], 106970339 [OLFR], 106970340 [OLFR], 106970341 [OLFR], 106970342 [OLFR], 106970345 [OLFR], 106970346 [OLFR], 106970348 [OLFR], 106970349 [OLFR], 106970350 [OLFR], 106970355 [OLFR], 106970414 [OLFR], 106970415 [OLFR], 106970770 [OLFR], 106971354 [OLFR], 106971384 [OLFR], 106971386 [OLFR], 106971387 [OLFR], 106971388 [OLFR], 106971389 [OLFR], 106971768 [OLFR], 106972103 [OLFR], 106974536 [OLFR], 106974547 [OLFR], 106974565 [OLFR], 106974577 [OLFR], 106974596 [OLFR], 106974605 [OLFR], 106974614 [OLFR], 106974626 [OLFR], 106974643 [OLFR], 106974652 [OLFR], 106974665 [OLFR], 106974671 [OLFR], 106974715 [OLFR], 106974746 [OLFR], 106974767 [OLFR], 106974779 [OLFR], 106974788 [OLFR], 106974809 [OLFR], 106974819 [OLFR], 106974828 [OLFR], 106974874 [OLFR], 106974890 [OLFR], 106974897 [OLFR], 106974903 [OLFR], 106974914 [OLFR], 106974979 [OLFR], 106974990 [OLFR], 106975012 [OLFR], 106975027 [OLFR], 106975035 [OLFR], 106975044 [OLFR], 106975056 [OLFR], 106976296 [OLFR], 106976311 [OLFR], 106976320 [OLFR], 106976322 [OLFR], 106976323 [OLFR], 106976536 [OLFR], 106976537 [OLFR], 106976538 [OLFR], 106976539 [OLFR], 106976540 [OLFR], 106976541 [OLFR], 106976546 [OLFR], 106976548 [OLFR], 106976550 [OLFR], 106976551 [OLFR], 106976552 [OLFR], 106976553 [OLFR], 106976554 [OLFR], 106976555 [OLFR], 106976556 [OLFR], 106976557 [OLFR], 106976558 [OLFR], 106976560 [OLFR], 106976561 [OLFR], 106976562 [OLFR], 106976581 [OLFR], 106976583 [OLFR], 106976585 [OLFR], 106976586 [OLFR], 106976587 [OLFR], 106976588 [OLFR], 106976589 [OLFR], 106976590 [OLFR], 106976592 [OLFR], 106976594 [OLFR], 106976595 [OLFR], 106976596 [OLFR], 106976597 [OLFR], 106976598 [OLFR], 106976599 [OLFR], 106976600 [OLFR], 106976611 [OLFR], 106976612 [OLFR], 106976613 [OLFR], 106976615 [OLFR], 106976616 [OLFR], 106976617 [OLFR], 106976618 [OLFR], 106976619 [OLFR], 106976620 [OLFR], 106976621 [OLFR], 106976622 [OLFR], 106976623 [OLFR], 106976624 [OLFR], 106976625 [OLFR], 106976626 [OLFR], 106976627 [OLFR], 106976628 [OLFR], 106976629 [OLFR], 106976630 [OLFR], 106976631 [OLFR], 106976636 [OLFR], 106976637 [OLFR], 106976638 [OLFR], 106976640 [OLFR], 106977775 [OLFR], 106977779 [OLFR], 106977781 [OLFR], 106977782 [OLFR], 106977783 [OLFR], 106977788 [OLFR], 106977789 [OLFR], 106977790 [OLFR], 106977792 [OLFR], 106977793 [OLFR], 106977794 [OLFR], 106977796 [OLFR], 106977797 [OLFR], 106977802 [OLFR], 106977803 [OLFR], 106977804 [OLFR], 106977805 [OLFR], 106977806 [OLFR], 106977807 [OLFR], 106977808 [OLFR], 106977810 [OLFR], 106977811 [OLFR], 106977812 [OLFR], 106977814 [OLFR], 106977815 [OLFR], 106977816 [OLFR], 106977817 [OLFR], 106977819 [OLFR], 106977877 [OLFR], 106977905 [OLFR], 106977906 [OLFR], 106977908 [OLFR], 106977920 [OLFR], 106977921 [OLFR], 106977922 [OLFR], 106977926 [OLFR], 106977927 [OLFR], 106977928 [OLFR], 106977999 [OLFR], 106978130 [OLFR], 106978424 [OLFR], 106978612 [OLFR], 106978613 [OLFR], 106978614 [OLFR], 106978617 [OLFR], 106978618 [OLFR], 106978619 [OLFR], 106978620 [OLFR], 106978621 [OLFR], 106978622 [OLFR], 106978623 [OLFR], 106978624 [OLFR], 106978625 [OLFR], 106978628 [OLFR], 106978629 [OLFR], 106978631 [OLFR], 106978634 [OLFR], 106978635 [OLFR], 106978735 [OLFR], 106978790 [OLFR], 106978793 [OLFR], 106978996 [OLFR], 106979000 [OLFR], 106979001 [OLFR], 106979002 [OLFR], 106979003 [OLFR], 106979004 [OLFR], 106979005 [OLFR], 106979007 [OLFR], 106979016 [OLFR], 106979018 [OLFR], 106979019 [OLFR], 106979020 [OLFR], 106979021 [OLFR], 106979022 [OLFR], 106979023 [OLFR], 106979025 [OLFR], 106979030 [OLFR], 106979031 [OLFR], 106979036 [OLFR], 106979336 [OLFR], 106979338 [OLFR], 106979339 [OLFR], 106979341 [OLFR], 106979343 [OLFR], 106979347 [OLFR], 106979348 [OLFR], 106979351 [OLFR], 106979352 [OLFR], 106979355 [OLFR], 106979356 [OLFR], 106979359 [OLFR], 106979361 [OLFR], 106979523 [OLFR], 106979524 [OLFR], 106979525 [OLFR], 106979527 [OLFR], 106979528 [OLFR], 106979529 [OLFR], 106979530 [OLFR], 106979531 [OLFR], 106979532 [OLFR], 106979533 [OLFR], 106979535 [OLFR], 106979542 [OLFR], 106979543 [OLFR], 106979546 [OLFR], 106979547 [OLFR], 106979550 [OLFR], 106980731 [OLFR], 106980732 [OLFR], 106980733 [OLFR], 106980734 [OLFR], 106980736 [OLFR], 106980737 [OLFR], 106980738 [OLFR], 106980740 [OLFR], 106980741 [OLFR], 106980749 [OLFR], 106980751 [OLFR], 106980752 [OLFR], 106980753 [OLFR], 106980754 [OLFR], 106980755 [OLFR], 106980756 [OLFR], 106980759 [OLFR], 106980760 [OLFR], 106981132 [OLFR], 106981133 [OLFR], 106981135 [OLFR], 106981137 [OLFR], 106981138 [OLFR], 106981141 [OLFR], 106981144 [OLFR], 106981158 [OLFR], 106981159 [OLFR], 106981160 [OLFR], 106981170 [OLFR], 106981188 [OLFR], 106981190 [OLFR], 106981232 [OLFR], 106981233 [OLFR], 106981249 [OLFR], 106981250 [OLFR], 106981251 [OLFR], 106981252 [OLFR], 106981559 [OLFR], 106981561 [OLFR], 106981562 [OLFR], 106981563 [OLFR], 106981587 [OLFR], 106982720 [OLFR], 106982729 [OLFR], 106982741 [OLFR], 106982752 [OLFR], 106982792 [OLFR], 106982793 [OLFR], 106982795 [OLFR], 106982797 [OLFR], 106982799 [OLFR], 106982800 [OLFR], 106982802 [OLFR], 106982807 [OLFR], 106982809 [OLFR], 106982811 [OLFR], 106982817 [OLFR], 106982891 [OLFR], 106982894 [OLFR], 106982898 [OLFR], 106982906 [OLFR], 106982907 [OLFR], 106982908 [OLFR], 106982909 [OLFR], 106982910 [OLFR], 106982912 [OLFR], 106982913 [OLFR], 106982914 [OLFR], 106982915 [OLFR], 106982917 [OLFR], 106982923 [OLFR], 106982925 [OLFR], 106982929 [OLFR], 106982931 [OLFR], 106982942 [OLFR], 106982961 [OLFR], 106982973 [OLFR], 106983069 [OLFR], 106983070 [OLFR], 106983071 [OLFR], 106983072 [OLFR], 106983073 [OLFR], 106983074 [OLFR], 106983400 [OLFR], 106983402 [OLFR], 106983403 [OLFR], 106983411 [OLFR], 106983419 [OLFR], 106984031 [OLFR], 106984032 [OLFR], 106984034 [OLFR], 106984036 [OLFR], 106984603 [OLFR], 106984605 [OLFR], 106985135 [OLFR], 106985137 [OLFR], 106985138 [OLFR], 106985141 [OLFR], 106985143 [OLFR], 106985144 [OLFR], 106985145 [OLFR], 106985146 [OLFR], 106985585 [OLFR], 106985828 [OLFR], 106985829 [OLFR], 106985879 [OLFR], 106985917 [OLFR], 106985918 [OLFR], 106986160 [OLFR], 106986161 [OLFR], 106986162 [OLFR], 106986163 [OLFR], 106986164 [OLFR], 106986167 [OLFR], 106986169 [OLFR], 106986170 [OLFR], 106986171 [OLFR], 106986173 [OLFR], 106986174 [OLFR], 106986175 [OLFR], 106986176 [OLFR], 106986177 [OLFR], 106986178 [OLFR], 106986180 [OLFR], 106986181 [OLFR], 106986182 [OLFR], 106986183 [OLFR], 106986185 [OLFR], 106986186 [OLFR], 106986187 [OLFR], 106986188 [OLFR], 106986189 [OLFR], 106986193 [OLFR], 106986194 [OLFR], 106986195 [OLFR], 106986196 [OLFR], 106986197 [OLFR], 106986199 [OLFR], 106986201 [OLFR], 106986205 [OLFR], 106986207 [OLFR], 106986208 [OLFR], 106986209 [OLFR], 106986210 [OLFR], 106986212 [OLFR], 106986214 [OLFR], 106986215 [OLFR], 106986216 [OLFR], 106986219 [OLFR], 106986220 [OLFR], 106986221 [OLFR], 106986223 [OLFR], 106986225 [OLFR], 106986226 [OLFR], 106986227 [OLFR], 106986228 [OLFR], 106986229 [OLFR], 106986230 [OLFR], 106986231 [OLFR], 106986232 [OLFR], 106986233 [OLFR], 106986234 [OLFR], 106986236 [OLFR], 106986237 [OLFR], 106986238 [OLFR], 106986239 [OLFR], 106986240 [OLFR], 106986242 [OLFR], 106986245 [OLFR], 106986247 [OLFR], 106986248 [OLFR], 106986249 [OLFR], 106986250 [OLFR], 106986251 [OLFR], 106986252 [OLFR], 106986253 [OLFR], 106986255 [OLFR], 106986256 [OLFR], 106986258 [OLFR], 106986259 [OLFR], 106986260 [OLFR], 106986261 [OLFR], 106986263 [OLFR], 106986264 [OLFR], 106986265 [OLFR], 106986267 [OLFR], 106986269 [OLFR], 106986271 [OLFR], 106986273 [OLFR], 106986274 [OLFR], 106986275 [OLFR], 106986298 [OLFR], 106986305 [OLFR], 106986316 [OLFR], 106986327 [OLFR], 106986338 [OLFR], 106986347 [OLFR], 106986358 [OLFR], 106986368 [OLFR], 106986377 [OLFR], 106986468 [OLFR], 106986469 [OLFR], 106986470 [OLFR], 106986471 [OLFR], 106986472 [OLFR], 106986477 [OLFR], 106986478 [OLFR], 106986479 [OLFR], 106986480 [OLFR], 106986482 [OLFR], 106986483 [OLFR], 106986484 [OLFR], 106986496 [OLFR], 106986497 [OLFR], 106986498 [OLFR], 106986499 [OLFR], 106986500 [OLFR], 106986501 [OLFR], 106986502 [OLFR], 106986528 [OLFR], 106986539 [OLFR], 106986540 [OLFR], 106986541 [OLFR], 106986611 [OLFR], 106986786 [OLFR], 106986787 [OLFR], 106986788 [OLFR], 106986790 [OLFR], 106986791 [OLFR], 106986863 [OLFR], 106986864 [OLFR], 106986865 [OLFR], 106986868 [OLFR], 106986869 [OLFR], 106986874 [OLFR], 106986885 [OLFR], 106986886 [OLFR], 106986887 [OLFR], 106986888 [OLFR], 106986889 [OLFR], 106986890 [OLFR], 106986891 [OLFR], 106987112 [OLFR], 106987114 [OLFR], 106987117 [OLFR], 106987118 [OLFR], 106987120 [OLFR], 106987121 [OLFR], 106987122 [OLFR], 106987123 [OLFR], 106987124 [OLFR], 106987125 [OLFR], 106987126 [OLFR], 106987127 [OLFR], 106987129 [OLFR], 106987131 [OLFR], 106987132 [OLFR], 106987133 [OLFR], 106987136 [OLFR], 106987137 [OLFR], 106987139 [OLFR], 106987140 [OLFR], 106987142 [OLFR], 106987143 [OLFR], 106987144 [OLFR], 106987157 [OLFR], 106987163 [OLFR], 106987332 [OLFR], 106987333 [OLFR], 106987335 [OLFR], 106987336 [OLFR], 106987337 [OLFR], 106987338 [OLFR], 106987340 [OLFR], 106987347 [OLFR], 106987349 [OLFR], 106987350 [OLFR], 106987351 [OLFR], 106987352 [OLFR], 106987355 [OLFR], 106987356 [OLFR], 106987357 [OLFR], 106987494 [OLFR], 106987500 [OLFR], 106987511 [OLFR], 106987564 [OLFR], 106987565 [OLFR], 106987568 [OLFR], 106987596 [OLFR], 106988213 [OLFR], 106988221 [OLFR], 106988433 [OLFR], 106988434 [OLFR], 106988435 [OLFR], 106988436 [OLFR], 106988456 [OLFR], 106989241 [OLFR], 106989452 [OLFR], 106989453 [OLFR], 106989457 [OLFR], 106989458 [OLFR], 106989460 [OLFR], 106989475 [OLFR], 106989476 [OLFR], 106989571 [OLFR], 106989572 [OLFR], 106989573 [OLFR], 106989575 [OLFR], 106989629 [OLFR], 106989713 [OLFR], 106989785 [OLFR], 106989813 [OLFR], 106989814 [OLFR], 106989821 [OLFR], 106989865 [OLFR], 106989981 [OLFR], 106989983 [OLFR], 113592964 [OLFR], 113593039 [OLFR], 113593134 [OLFR], 113593364 [OLFR], 113593365 [OLFR], 113593893 [OLFR], 113596199 [OLFR], 113596273 [OLFR], 113596274 [OLFR], 113596275 [OLFR], 113596888 [OLFR], 113597074 [OLFR], 113597075 [OLFR], 113597202 [OLFR], 113597374 [OLFR], 113597918 [OLFR], 113597925 [OLFR], 113597966 [OLFR], 113598041 [OLFR], 113598045 [OLFR], 113598072 [OLFR], 113598084 [OLFR], 113598147 [OLFR], 128310915 [OLFR], 128310920 [OLFR], 128310987 [OLFR], 128311024 [OLFR], 128311448 [OLFR], 128311640 [OLFR], 128311665 [OLFR], 128311669 [OLFR], 128311670 [OLFR], 128311671 [OLFR], 128311672 [OLFR], 128311678 [OLFR], 128311679 [OLFR], 128311681 [OLFR], 128311682 [OLFR], 128311683 [OLFR], 128311684 [OLFR], 128311685 [OLFR], 128311686 [OLFR], 128311688 [OLFR], 128311766 [OLFR], 128311838 [OLFR], 128311840 [OLFR], 128311842 [OLFR], 128311843 [OLFR], 128311849 [OLFR], 128311851 [OLFR], 128311852 [OLFR], 128311854 [OLFR], 128311855 [OLFR], 128311856 [OLFR], 128311908 [OLFR], 128312006 [OLFR], 128312111 [OLFR], 128312113 [OLFR], 128312114 [OLFR], 128312147 [OLFR], 128312148 [OLFR], 128312150 [OLFR], 128312171 [OLFR], 128312276 [OLFR], 128312277 [OLFR], 128313185 [OLFR], 128313536 [OLFR], 128313649 [OLFR], 128313834 [OLFR], 128313841 [OLFR], 128313842 [OLFR], 128314645 [OLFR], 128314646 [OLFR], 128314647 [OLFR], 128314648 [OLFR], 128314649 [OLFR], 128314650 [OLFR], 128314651 [OLFR], 128314652 [OLFR], 128314689 [OLFR], 128314699 [OLFR], 128314917 [OLFR], 128314932 [OLFR], 128314933 [OLFR], 128314934 [OLFR], 128314935 [OLFR], 128315001 [OLFR], 128315736 [OLFR], 128315737 [OLFR], 128315739 [OLFR], 128315740 [OLFR], 128315741 [OLFR], 128315742 [OLFR], 128315743 [OLFR], 128315744 [OLFR], 128315976 [OLFR], 128315980 [OLFR], 128315981 [OLFR], 128315983 [OLFR], 128316161 [OLFR], 128316162 [OLFR], 128316163 [OLFR], 128316204 [OLFR], 128316205 [OLFR], 128316206 [OLFR], 128316207 [OLFR], 128316208 [OLFR], 128316356 [OLFR], 128316391 [OLFR], 128316407 [OLFR], 128316408 [OLFR], 128316409 [OLFR], 128316410 [OLFR]) -> GNAL group (GNAL, GNB1, GNG7, GNG13)
- GNAL group -> ADCY3
- ADCY3 -> 3',5'-Cyclic AMP
- 3',5'-Cyclic AMP -> CNGA2/CNGA4/CNGB1
- Calcium cation -> ANO2
- Calcium cation -> NCALD (binding/association)
- NCALD -> GUCY2D/106976443 [GUCY2D_E]
- GUCY2D/106976443 [GUCY2D_E] -> 3',5'-Cyclic GMP
- 3',5'-Cyclic GMP -> PRKG1/PRKG2; CNGA3
- GRK2/GRK3 -| OR5BS1 group (phosphorylation)
- 3',5'-Cyclic AMP -> PRKACB/PRKACA
- PRKACB/PRKACA -| OR5BS1 group (phosphorylation)
- ARRB2/ARRB1 -| OR5BS1 group (phosphorylation)
- RGS2 -| ADCY3
- 3',5'-Cyclic GMP -> PDE2A
- Calcium cation -> CALM3 group (CALM3, CALM2, CALML4, CALML6, CALM1, 106988135 [CALM], 106988136 [CALM]) (binding/association)
- CALM3 group -| CNGA2/CNGA4/CNGB1
- CALM3 group -> CAMK2B group (CAMK2B, CAMK2G, CAMK2D, CAMK2A); PDE1C/PDE1B/PDE1A
- CAMK2B group -| ADCY3 (phosphorylation)

Genes:
- GRK2 (106971185): beta-adrenergic receptor kinase 1 isoform X1 [K00910; EC 2.7.11.15]
- GRK3 (106982294): beta-adrenergic receptor kinase 2 isoform X1 [K00910; EC 2.7.11.15]
- CALM3 (106973635): calmodulin-3 [K02183]
- CALM2 (106977221): calmodulin-2 [K02183]
- CALML4 (106980445): LOW QUALITY PROTEIN: calmodulin-like protein 4 [K02183]
- CALML6 (106984637): calmodulin-like protein 6 isoform X1 [K02183]
- CALM1 (106987911): calmodulin-1 [K02183]
- 106988135: calmodulin-like [K02183]
- 106988136: calmodulin-like protein 3 [K02183]
- 106965629: LOW QUALITY PROTEIN: olfactory receptor 1J4-like [K04257]
- 106965673: olfactory receptor 1J4 [K04257]
- 106965680: LOW QUALITY PROTEIN: olfactory receptor 1N2-like [K04257]
- 106965686: olfactory receptor 1N2-like [K04257]
- 106965697: olfactory receptor 5T3-like [K04257]
- 106965708: olfactory receptor 1Q1 isoform X1 [K04257]
- 106965718: olfactory receptor 1361-like [K04257]
- 106965726: olfactory receptor 1B1 [K04257]
- 106965770: olfactory receptor 1G1-like [K04257]
- 106965777: olfactory receptor 1G1-like [K04257]
- 106965784: olfactory receptor 1G1-like [K04257]
- 106965795: olfactory receptor 5C1 [K04257]
- 106965909: olfactory receptor 1L8-like [K04257]
- 106965917: olfactory receptor 1L8-like [K04257]
- 106965928: olfactory receptor 1L8-like [K04257]
- 106965939: olfactory receptor 1J1-like [K04257]
- 106965961: LOW QUALITY PROTEIN: olfactory receptor 1N1 [K04257]
- 106965973: olfactory receptor 1361-like [K04257]
- 106965983: olfactory receptor 1L1 [K04257]
- 106966002: olfactory receptor 1L4-like [K04257]
- 106966003: olfactory receptor 51A4-like [K04257]
- 106966004: olfactory receptor 51G2-like [K04257]
- 106966009: LOW QUALITY PROTEIN: olfactory receptor 1L1-like [K04257]
- 106966023: olfactory receptor 51I2-like [K04257]
- 106966024: olfactory receptor 51Q1-like [K04257]
- 106966026: olfactory receptor 51M1-like [K04257]
- 106966028: olfactory receptor 51B5 [K04257]
- 106966029: olfactory receptor 1K1 [K04257]
- 106966030: olfactory receptor 51V1 [K04257]
- 106966037: olfactory receptor 52P1-like [K04257]
- 106966038: olfactory receptor 52A5-like [K04257]
- 106966041: olfactory receptor 51V1-like [K04257]
- 106966042: LOW QUALITY PROTEIN: olfactory receptor 52Z1P-like [K04257]
- 106966044: olfactory receptor 51I1-like [K04257]
- 106966045: olfactory receptor 51G2-like [K04257]
- 106966048: olfactory receptor 51V1-like [K04257]
- 106966049: olfactory receptor 52B2-like [K04257]
- 106966050: olfactory receptor 51L1-like [K04257]
- 106966051: olfactory receptor 51L1-like [K04257]
- 106966052: LOW QUALITY PROTEIN: olfactory receptor 51I2-like [K04257]
- 106966053: olfactory receptor 52A1-like [K04257]
- 106966054: olfactory receptor 52M1-like [K04257]
- 106966056: olfactory receptor 52A1-like [K04257]
- 106966057: olfactory receptor 52D1-like [K04257]
- 106966058: olfactory receptor 52E4-like [K04257]
- 106966059: olfactory receptor 52J3-like isoform X2 [K04257]
- 106966060: olfactory receptor 52D1-like [K04257]
- 106966061: olfactory receptor 52E1-like [K04257]
- 106966063: olfactory receptor 51L1-like [K04257]
- 106966064: olfactory receptor 51A4-like [K04257]
- 106966065: olfactory receptor 51G1 [K04257]
- 106966067: olfactory receptor 51H1-like isoform X2 [K04257]
- 106966068: olfactory receptor 51H1 [K04257]
- 106966071: LOW QUALITY PROTEIN: olfactory receptor 51F2-like [K04257]
- 106966074: olfactory receptor 51F2-like [K04257]
- 106966075: LOW QUALITY PROTEIN: olfactory receptor 51F2-like [K04257]
- 106966076: olfactory receptor 51E2 [K04257]
- 106966078: olfactory receptor 52I1-like [K04257]
- 106966079: olfactory receptor 52M1 [K04257]
- 106966080: olfactory receptor 52M1-like [K04257]
- 106966082: olfactory receptor 52P1-like [K04257]
- 106966083: olfactory receptor 51H1-like [K04257]
- 106966084: olfactory receptor 52B4-like [K04257]
- 106966086: olfactory receptor 52B4-like [K04257]
- 106966097: olfactory receptor 52D1-like [K04257]
- 106966098: LOW QUALITY PROTEIN: olfactory receptor 51I2-like [K04257]
- 106966099: olfactory receptor 51I2-like [K04257]
- 106966100: olfactory receptor 51I2-like [K04257]
- 106966101: olfactory receptor 51I2 [K04257]
- 106966103: LOW QUALITY PROTEIN: olfactory receptor 51I1-like [K04257]
- 106966104: olfactory receptor 51J1-like [K04257]
- 106966105: olfactory receptor 51Q1-like [K04257]
- 106966106: olfactory receptor 51B6 [K04257]
- 106966107: olfactory receptor 51B2-like [K04257]
- 106966109: olfactory receptor 51B2 [K04257]
- 106966110: LOW QUALITY PROTEIN: olfactory receptor 51B4-like [K04257]
- 106966120: olfactory receptor 51V1-like [K04257]
- 106966121: olfactory receptor 52D1-like [K04257]
- 106966122: olfactory receptor 52D1-like [K04257]
- 106966125: olfactory receptor 52E4-like [K04257]
- 106966127: olfactory receptor 52E2-like [K04257]
- 106966128: olfactory receptor 52E2 [K04257]
- 106966129: olfactory receptor 52J3-like [K04257]
- 106966130: olfactory receptor 52J3 [K04257]
- 106966131: olfactory receptor 51G2-like [K04257]
- 106966132: olfactory receptor 51A7-like [K04257]
- 106966133: olfactory receptor 51A4 [K04257]
- 106966134: olfactory receptor 51G2 [K04257]
- 106966135: olfactory receptor 51A7-like [K04257]
- 106966136: olfactory receptor 51T1 [K04257]
- 106966137: olfactory receptor 51H1-like [K04257]
- 106966138: olfactory receptor 51S1 [K04257]
- 106966139: olfactory receptor 51A7-like [K04257]
- 106966140: olfactory receptor 51F2 [K04257]
- 106966141: olfactory receptor 52R1-like [K04257]
- 106966145: olfactory receptor 51E1 [K04257]
- 106966146: olfactory receptor 51D1 [K04257]
- 106966148: olfactory receptor 52B4-like [K04257]
- 106966150: olfactory receptor 51L1-like [K04257]
- 106966629: olfactory receptor 2G3 [K04257]
- 106966639: olfactory receptor 2G2-like isoform X1 [K04257]
- 106966667: olfactory receptor 2C3 [K04257]
- 106966674: putative olfactory receptor 2W6 [K04257]
- 106966682: LOW QUALITY PROTEIN: putative olfactory receptor 2W6 [K04257]
- 106966694: olfactory receptor 2G3-like [K04257]
- 106966705: olfactory receptor 2B11 [K04257]
- 106966716: olfactory receptor 2H2-like [K04257]
- 106966759: putative olfactory receptor 2W6 [K04257]
- 106967511: olfactory receptor 11H4-like [K04257]
- 106967512: olfactory receptor 11H6 [K04257]
- 106967514: olfactory receptor 11H7 [K04257]
- 106967515: olfactory receptor 11G2-like [K04257]
- 106967516: olfactory receptor 11G2-like isoform X1 [K04257]
- 106967517: olfactory receptor 11G2 [K04257]
- 106967518: olfactory receptor 11H4 [K04257]
- 106967519: olfactory receptor 11H6-like [K04257]
- 106969332: olfactory receptor 11A1-like [K04257]
- OR5BS1 (106969333): LOW QUALITY PROTEIN: olfactory receptor 8S1 [K04257]
- 106969334: olfactory receptor 8S1-like [K04257]
- 106969335: olfactory receptor 8S1-like [K04257]
- 106969336: olfactory receptor 8S1-like [K04257]
- 106969337: olfactory receptor 8S1-like [K04257]
- 106969339: olfactory receptor 8S1-like [K04257]
- 106969340: olfactory receptor 8S1-like [K04257]
- 106969343: olfactory receptor 8S1-like [K04257]
- 106969344: olfactory receptor 8S1-like [K04257]
- 106969345: olfactory receptor 8S1-like [K04257]
- 106969346: olfactory receptor 8S1-like [K04257]
- 106969347: olfactory receptor 8S1-like [K04257]
- 106969362: olfactory receptor 8S1-like [K04257]
- 106969363: olfactory receptor 8S1-like [K04257]
- 106969364: olfactory receptor 8S1-like [K04257]
- 106969731: olfactory receptor 1D2-like [K04257]
- 106969805: olfactory receptor 4F3/4F16/4F29-like [K04257]
- 106969807: olfactory receptor 4F21-like [K04257]
- 106969810: olfactory receptor 4F15-like [K04257]
- 106969812: olfactory receptor 4F21-like [K04257]
- 106969813: olfactory receptor 4F15-like [K04257]
- 106969814: olfactory receptor 4K3-like [K04257]
- 106969816: olfactory receptor 4F6-like [K04257]
- 106969817: olfactory receptor 4L1-like [K04257]
- 106969818: olfactory receptor 4K13-like [K04257]
- 106969819: olfactory receptor 4L1 [K04257]
- 106969827: olfactory receptor 11H6-like [K04257]
- 106969829: olfactory receptor 4K1-like [K04257]
- 106969830: olfactory receptor 4K15-like [K04257]
- 106969831: olfactory receptor 4K2 [K04257]
- 106969832: olfactory receptor 4M1 [K04257]
- 106969833: olfactory receptor 4Q3 [K04257]
- 106969834: olfactory receptor 11H12-like [K04257]
- 106969836: olfactory receptor 11H6-like [K04257]
- 106969837: olfactory receptor 11G2-like [K04257]
- 106969838: olfactory receptor 11G2-like [K04257]
- 106969840: olfactory receptor 11H6-like [K04257]
- 106969841: olfactory receptor 11H6-like [K04257]
- 106969848: olfactory receptor 4F3/4F16/4F29-like [K04257]
- 106969849: olfactory receptor 4F3/4F16/4F29-like [K04257]
- 106969853: olfactory receptor 4F21-like [K04257]
- 106969854: olfactory receptor 4F3/4F16/4F29-like [K04257]
- 106969855: olfactory receptor 4F3/4F16/4F29 [K04257]
- 106969857: olfactory receptor 4F4 [K04257]
- 106969858: olfactory receptor 4F6-like [K04257]
- 106969859: olfactory receptor 4F21-like [K04257]
- 106969860: olfactory receptor 4F6-like [K04257]
- 106969861: olfactory receptor 4N5 [K04257]
- 106969867: olfactory receptor 4Q2 [K04257]
- 106969868: olfactory receptor 4K15 [K04257]
- 106969869: olfactory receptor 4K1 [K04257]
- 106969870: olfactory receptor 4K5 [K04257]
- 106969872: olfactory receptor 4K3 [K04257]
- 106969873: olfactory receptor 4K2-like [K04257]
- 106969876: olfactory receptor 4N2 [K04257]
- 106969877: olfactory receptor 4N4C [K04257]
- 106969878: olfactory receptor 4S2-like [K04257]
- 106969879: olfactory receptor 11H2-like [K04257]
- 106970116: olfactory receptor 1361-like [K04257]
- 106970165: olfactory receptor 2A12-like [K04257]
- 106970168: LOW QUALITY PROTEIN: olfactory receptor 2A12-like [K04257]
- 106970183: putative olfactory receptor 2B3 [K04257]
- 106970184: olfactory receptor 2A12-like [K04257]
- 106970185: LOW QUALITY PROTEIN: olfactory receptor 2D2-like [K04257]
- 106970186: olfactory receptor 2A12-like [K04257]
- 106970230: olfactory receptor 10 [K04257]
- 106970273: olfactory receptor 56-like [K04257]
- 106970328: olfactory receptor 2V2 [K04257]
- 106970339: LOW QUALITY PROTEIN: olfactory receptor 56-like [K04257]
- 106970340: olfactory receptor 6C3-like [K04257]
- 106970341: olfactory receptor 6C1-like isoform X1 [K04257]
- 106970342: olfactory receptor 6C3-like [K04257]
- 106970345: olfactory receptor 6C1-like [K04257]
- 106970346: olfactory receptor 6C3 [K04257]
- 106970348: olfactory receptor 6C3-like [K04257]
- 106970349: olfactory receptor 6C1 [K04257]
- 106970350: olfactory receptor 2M4-like [K04257]
- 106970355: olfactory receptor 6C74 [K04257]
- 106970414: olfactory receptor 9A1-like [K04257]
- 106970415: olfactory receptor 9A4 [K04257]
- 106970770: olfactory receptor 2Z1 [K04257]
- 106971354: olfactory receptor 6S1 [K04257]
- 106971384: olfactory receptor 5AU1 [K04257]
- 106971386: olfactory receptor 10G3 [K04257]
- 106971387: olfactory receptor 10G2 [K04257]
- 106971388: olfactory receptor 1509 [K04257]
- 106971389: olfactory receptor 4E1 [K04257]
- 106971768: olfactory receptor 2K2 [K04257]
- 106972103: olfactory receptor 6C75-like [K04257]
- 106974536: olfactory receptor 2T33-like [K04257]
- 106974547: olfactory receptor 2W3-like [K04257]
- 106974565: olfactory receptor 11L1 [K04257]
- 106974577: olfactory receptor 2A12-like [K04257]
- 106974596: olfactory receptor 6M1-like [K04257]
- 106974605: olfactory receptor 6M1-like [K04257]
- 106974614: LOW QUALITY PROTEIN: olfactory receptor 2A12-like [K04257]
- 106974626: olfactory receptor 2T27-like [K04257]
- 106974643: olfactory receptor 2M5-like [K04257]
- 106974652: olfactory receptor 2T27-like [K04257]
- 106974665: olfactory receptor 2T8-like [K04257]
- 106974671: LOW QUALITY PROTEIN: olfactory receptor 2T8-like [K04257]
- 106974715: olfactory receptor 2Z1-like [K04257]
- 106974746: olfactory receptor 2H1-like [K04257]
- 106974767: olfactory receptor 2G6 [K04257]
- 106974779: olfactory receptor 2T6 [K04257]
- 106974788: olfactory receptor 2T2 [K04257]
- 106974809: olfactory receptor 2T29-like [K04257]
- 106974819: LOW QUALITY PROTEIN: olfactory receptor 2M3-like [K04257]
- 106974828: LOW QUALITY PROTEIN: olfactory receptor 14C36 [K04257]
- 106974874: olfactory receptor 2L13 [K04257]
- 106974890: olfactory receptor 2L5 [K04257]
- 106974897: olfactory receptor 2L5-like [K04257]
- 106974903: olfactory receptor 2AJ1 [K04257]
- 106974914: olfactory receptor 2W3 [K04257]
- 106974979: olfactory receptor 2T29-like [K04257]
- 106974990: olfactory receptor 2T29-like [K04257]
- 106975012: olfactory receptor 2T4-like [K04257]
- 106975027: olfactory receptor 2T1 [K04257]
- 106975035: olfactory receptor 2T27 [K04257]
- 106975044: olfactory receptor 2T11 [K04257]
- 106975056: olfactory receptor 2M2-like [K04257]
- 106976296: putative olfactory receptor 2B8 isoform X1 [K04257]
- 106976311: putative olfactory receptor 2W6 [K04257]
- 106976320: olfactory receptor 2W3-like [K04257]
- 106976322: olfactory receptor 2B6-like isoform X1 [K04257]
- 106976323: olfactory receptor 2B2-like [K04257]
- 106976536: olfactory receptor 4S2-like [K04257]
- 106976537: olfactory receptor 4B1-like [K04257]
- 106976538: olfactory receptor 4C45 [K04257]
- 106976539: olfactory receptor 4C5 [K04257]
- 106976540: olfactory receptor 4C12-like [K04257]
- 106976541: olfactory receptor 4A47 [K04257]
- 106976546: olfactory receptor 4A47-like [K04257]
- 106976548: olfactory receptor 4A15-like [K04257]
- 106976550: olfactory receptor 4B1 [K04257]
- 106976551: olfactory receptor 4B1-like [K04257]
- 106976552: olfactory receptor 4X2 [K04257]
- 106976553: olfactory receptor 4X1 [K04257]
- 106976554: olfactory receptor 4S1 [K04257]
- 106976555: olfactory receptor 140 [K04257]
- 106976556: olfactory receptor 4C3 [K04257]
- 106976557: olfactory receptor 4C46 [K04257]
- 106976558: olfactory receptor 4C12 [K04257]
- 106976560: olfactory receptor 4A47-like [K04257]
- 106976561: olfactory receptor 4A15-like [K04257]
- 106976562: olfactory receptor 4A5-like [K04257]
- 106976581: LOW QUALITY PROTEIN: olfactory receptor 151 [K04257]
- 106976583: olfactory receptor 8B12-like [K04257]
- 106976585: olfactory receptor 8B4 [K04257]
- 106976586: olfactory receptor 8B3 [K04257]
- 106976587: olfactory receptor 8B3-like [K04257]
- 106976588: olfactory receptor 8B3-like [K04257]
- 106976589: olfactory receptor 8D2-like [K04257]
- 106976590: LOW QUALITY PROTEIN: putative olfactory receptor 8G3 [K04257]
- 106976592: LOW QUALITY PROTEIN: olfactory receptor 8G1-like [K04257]
- 106976594: olfactory receptor 149-like [K04257]
- 106976595: putative olfactory receptor 10D3 [K04257]
- 106976596: LOW QUALITY PROTEIN: olfactory receptor 10S1 [K04257]
- 106976597: LOW QUALITY PROTEIN: olfactory receptor 6T1 [K04257]
- 106976598: olfactory receptor 8D4 [K04257]
- 106976599: olfactory receptor 6M1 [K04257]
- 106976600: LOW QUALITY PROTEIN: olfactory receptor 6X1-like [K04257]
- 106976611: olfactory receptor 8B12-like [K04257]
- 106976612: olfactory receptor 8B12-like [K04257]
- 106976613: olfactory receptor 145 [K04257]
- 106976615: olfactory receptor 143-like [K04257]
- 106976616: olfactory receptor 147-like [K04257]
- 106976617: olfactory receptor 143-like [K04257]
- 106976618: olfactory receptor 8B3-like [K04257]
- 106976619: olfactory receptor 145-like [K04257]
- 106976620: olfactory receptor 145-like [K04257]
- 106976621: olfactory receptor 8B3-like [K04257]
- 106976622: olfactory receptor 145-like [K04257]
- 106976623: olfactory receptor 8D1 [K04257]
- 106976624: olfactory receptor 8D2-like [K04257]
- 106976625: LOW QUALITY PROTEIN: olfactory receptor 8G5-like [K04257]
- 106976626: LOW QUALITY PROTEIN: putative olfactory receptor 10D4 [K04257]
- 106976627: olfactory receptor 10G9-like [K04257]
- 106976628: olfactory receptor 10G9 [K04257]
- 106976629: LOW QUALITY PROTEIN: olfactory receptor 10G6 [K04257]
- 106976630: olfactory receptor 147-like [K04257]
- 106976631: olfactory receptor 4D5 isoform X1 [K04257]

Name of this pathway: Olfactory transduction - Acinonyx jubatus (cheetah)
KEGG pathway aju04740
Class: Organismal Systems > Sensory system
